# Solute transport > carrier-mediated transport > maltose transporter (MEX)

Organism: Musa acuminata
Source: MapMan bin assignment (PLAZA 5.0)

Genes assigned to this bin (2):
- Ma01_g08940
- Ma04_g34170

Identifier: 24.2.14
Parent bin: Solute transport > carrier-mediated transport
